Homologous recombination - Corynebacterium atypicum
KEGG pathway cax03440
Organism: Corynebacterium atypicum (Prokaryotes > Bacteria > Actinomycetota > Corynebacterium)
Genes are placed on KEGG's reference pathway by orthology. The organism may not use every step.
Class: Genetic Information Processing > Replication and repair

[Genes]
* CATYP_10195: single-stranded DNA-binding protein [K03111]
* CATYP_07810: DNA recombination protein RecO [K03584]
* CATYP_00625: recombinase RecR [K06187]
* CATYP_04310: recombinase RecA [K03553]
* CATYP_05865: DNA polymerase I [K02335; EC 2.7.7.7]
* CATYP_04660: ATP-dependent DNA helicase RuvA [K03550]
* CATYP_04665: ATP-dependent DNA helicase RuvB [K03551; EC 5.6.2.4]
* CATYP_05915: ATP-dependent DNA helicase [K03655; EC 5.6.2.4]
* CATYP_07205: DNA polymerase III subunit alpha [K02337; EC 2.7.7.7]
* CATYP_00010: DNA polymerase III subunit beta [K02338; EC 2.7.7.7]
* CATYP_00615: hypothetical protein [K02343; EC 2.7.7.7]
* CATYP_08025: hypothetical protein [K02340; EC 2.7.7.7]
* CATYP_01425: DNA polymerase III subunit delta' [K02341; EC 2.7.7.7]
* CATYP_00765: hypothetical protein [K02342; EC 2.7.7.7]
* CATYP_06240: DNA polymerase III subunit epsilon [K02342; EC 2.7.7.7]
* CATYP_04905: primosome assembly protein PriA [K04066; EC 5.6.2.4]
